RNA processing > mRNA silencing > miRNA pathway > miRNA nuclease (SDN1)
Phyllostachys edulis, MapMan bin assignment (PLAZA 5.0)

Identifier: 16.9.2.6
Parent bin: RNA processing > mRNA silencing > miRNA pathway

Genes assigned to this bin (2):
- PH02Gene00468
- PH02Gene45584
